L-asparagine biosynthesis in Holdemanella biformis DSM 3989

Class: Amino-acid biosynthesis. Proteins placed by automatic annotation (unreviewed entries).

Sub-pathway: L-asparagine from L-aspartate (ammonia route)
Step 1 of 1: aspartate--ammonia ligase (EC 6.3.1.1). Genes: asnA (EUBIFOR_00953, B7C9T9)
  L-aspartate + NH4(+) + ATP = L-asparagine + AMP + diphosphate + H(+) [RHEA:11372]
